Organism: Mus musculus (translated from human by orthology)

Regulation collected from pathway and interaction resources:
Ran (GTP-binding nuclear protein Ran) activates [this gene product] [BioGRID, HINT, HPRD, SIGNOR, Wang; PMID 21909257, 32585100, 9323133, 10779340, 10944119, 23729730, 26489467, 27613868, 33682791, 35271311, 31075303]
Nup214 (Nuclear pore complex protein Nup214) activates [this gene product] [HINT, HPRD, Wang; PMID 27613868, 35271311, 11551912]
Ranbp3 activates [this gene product] [HINT, HPRD, Wang; PMID 11425870, 12176322, 35271311]
Nup62 (Nuclear pore glycoprotein p62) activates [this gene product] [HINT, HPRD, Wang; PMID 10330396, 35271311]
Nup88 (Nuclear pore complex protein Nup88) activates [this gene product] [HINT, Wang; PMID 33961781, 35271311]
Stk38 (Serine/threonine-protein kinase 38) activates [this gene product] [PhosphoSite, REACH, SIGNOR; PMID 31544310, 33082313]
Sumo1 (Small ubiquitin-related modifier 1) activates [this gene product] [HINT, Wang; PMID 23825024, 35271311]
Atm (Serine-protein kinase ATM) acts on [this gene product] [SPIKE; PMID 17525332]
Cdk1 (Cyclin-dependent kinase 1) acts on [this gene product] [PhosphoSite, iPTMnet; PMID 23729730]
Mapk6 (Mitogen-activated protein kinase 6) acts on [this gene product] [HPRD, PhosphoPoint; PMID 12915405]
Nup153 (Nuclear pore complex protein Nup153) activates [this gene product] [HPRD, Wang; PMID 10202161]
Nup50 (Nuclear pore complex protein Nup50) activates [this gene product] [HPRD, Wang; PMID 10891499]
Signalling regulators without a cited paper, each activates [this gene product]: Aaas, Csnk1e, Ddr1, Dyrk2, Nup155, Nup188, Nup205, Nup210, Nup35, Nup42, Nup43, Nup85, Nup93, Nup98, Pdpk1, Pom121, Ptk6, Rae1, Rangap1, Seh1l, Tbk1, Tpr, Ube2i [Wang]; Cdk4, Clk2, Mapk8, Mapk9, Prkaca, Rps6ka2, Tgfbr2, Uhmk1 [PhosphoNetworks, Wang]
Tp53 (Cellular tumor antigen p53) represses transcription of [this gene product] [ExTRI, TRRUST, DoRothEA confidence D; PMID 21683812, 22284678, 24766216]
Ar (Androgen receptor) regulates transcription of [this gene product] [HTRIdb; PMID 20610535]
E2f4 (Transcription factor E2F4) regulates transcription of [this gene product] [HTRIdb, PAZAR, ReMap, DoRothEA confidence B; PMID 17531812]
Foxp3 (Forkhead box protein P3) regulates transcription of [this gene product] [HTRIdb; PMID 20554955]
Myc (Myc proto-oncogene protein) induces transcription of [this gene product] [TRRUST, DoRothEA confidence D; PMID 22284678]
Phosphorylation at Ser391 by Cdk1 [PhosphoSite]
Phosphorylation at Ser1055 by Stk38 [PhosphoSite, REACH, SIGNOR; PMID 31544310, 33082313]
Binding partners, no direction known: Adar [BioGRID, HPRD; PMID 11604520]; Becn1 [HPRD, SPIKE; PMID 11309306, 16713569]; Cdkn1b [BioGRID, HINT, HPRD; PMID 11889117, 12529437]; Cftr [HINT, SPIKE; PMID 17110338, 26618866, 29924966, 17145710]; Crk [HPRD, SPIKE; PMID 11839808, 16713569]; Eif5a [BioGRID, HPRD; PMID 10381392]; Foxo4 [HPRD, InnateDB, SPIKE; PMID 11313479]; Irf5 [HPRD, InnateDB; PMID 15556946]; Nfe2l2 [SPIKE; PMID 16513647]; Nmd3 [HINT, HPRD; PMID 12724356, 19339969]; Phb1 [HPRD, SPIKE; PMID 16319068, 17145710]; Smurf1 [CancerCellMap, Cui2007, HPRD, NetPath, Wang; PMID 12519765]; Snupn [DIP, HINT, HPRD, IntAct; PMID 19339969, 19339972, 23850451, 10209022, 26489467]; [this gene product] [HINT, HPRD, NetPath; PMID 11425870, 15574331, 12519765]

Target: Xpo1
Identifier: Q6P5F9
Protein name: Exportin-1